RNA polymerase - Pirellulimonas nuda
KEGG pathway pnd03020
Organism: Pirellulimonas nuda (Prokaryotes > Bacteria > Planctomycetota > Pirellulimonas)
Derived from the reference map by orthology, which does not show that the pathway is active here.
Class: Genetic Information Processing > Transcription

## Genes
  rpoB (Pla175_48610): DNA-directed RNA polymerase subunit beta [K03043; EC 2.7.7.6]
  rpoC (Pla175_48620): DNA-directed RNA polymerase subunit beta' [K03046; EC 2.7.7.6]
  rpoA_1 (Pla175_07910): DNA-directed RNA polymerase subunit alpha [K03040; EC 2.7.7.6]
  rpoA_3 (Pla175_47040): DNA-directed RNA polymerase subunit alpha [K03040; EC 2.7.7.6]
  rpoZ (Pla175_40750): DNA-directed RNA polymerase subunit omega [K03060; EC 2.7.7.6]
